Organism: Brachypodium distachyon
Source: MapMan bin assignment (PLAZA 5.0)

Genes assigned to this bin (3):
- LOC100837992 (serine/threonine protein phosphatase 2A 55 kDa regulatory subunit B)
- LOC100839377 (serine/threonine protein phosphatase 2A 55 kDa regulatory subunit B)
- LOC100835234 (serine/threonine protein phosphatase 2A 55 kDa regulatory subunit B)

MapMan bin: Protein modification > phosphorylation > protein serine/threonine phosphatase superfamily > PPP Fe-Zn-dependent phosphatase families > PP2A-class  phosphatase complexes > regulatory component B
Identifier: 18.4.25.1.2.2
Parent bin: Protein modification > phosphorylation > protein serine/threonine phosphatase superfamily > PPP Fe-Zn-dependent phosphatase families > PP2A-class  phosphatase complexes
